Protein homeostasis > ubiquitin-proteasome system > 26S proteasome > 20S core particle > beta-type components
Solanum tuberosum, MapMan bin assignment (Mercator4 v7, UniTato)

Identifier: 19.2.5.1.2
Parent bin: Protein homeostasis > ubiquitin-proteasome system > 26S proteasome > 20S core particle
Child terms with annotated genes: Protein homeostasis > ubiquitin-proteasome system > 26S proteasome > 20S core particle > beta-type components > beta-type-1 component *(PBA) (2); Protein homeostasis > ubiquitin-proteasome system > 26S proteasome > 20S core particle > beta-type components > beta-type-2 component *(PBB) (2); Protein homeostasis > ubiquitin-proteasome system > 26S proteasome > 20S core particle > beta-type components > beta-type-3 component *(PBC) (1); Protein homeostasis > ubiquitin-proteasome system > 26S proteasome > 20S core particle > beta-type components > beta-type-4 component *(PBD) (1); Protein homeostasis > ubiquitin-proteasome system > 26S proteasome > 20S core particle > beta-type components > beta-type-5 component *(PBE) (3); Protein homeostasis > ubiquitin-proteasome system > 26S proteasome > 20S core particle > beta-type components > beta-type-6 component *(PBF) (2); Protein homeostasis > ubiquitin-proteasome system > 26S proteasome > 20S core particle > beta-type components > beta-type-7 component *(PBG) (1)

Protein homeostasis > ubiquitin-proteasome system > 26S proteasome > 20S core particle > beta-type components > beta-type-1 component *(PBA) (2):
- Soltu.DM.05G019160
- Soltu.DM.07G006080

Protein homeostasis > ubiquitin-proteasome system > 26S proteasome > 20S core particle > beta-type components > beta-type-2 component *(PBB) (2):
Soltu.DM.04G015040, Soltu.DM.05G010200

Protein homeostasis > ubiquitin-proteasome system > 26S proteasome > 20S core particle > beta-type components > beta-type-3 component *(PBC) (1):
Soltu.DM.04G005940

Protein homeostasis > ubiquitin-proteasome system > 26S proteasome > 20S core particle > beta-type components > beta-type-4 component *(PBD) (1):
Soltu.DM.09G024700

Protein homeostasis > ubiquitin-proteasome system > 26S proteasome > 20S core particle > beta-type components > beta-type-5 component *(PBE) (3):
- Soltu.DM.05G026860
- Soltu.DM.03G009820
- Soltu.DM.03G009830

Protein homeostasis > ubiquitin-proteasome system > 26S proteasome > 20S core particle > beta-type components > beta-type-6 component *(PBF) (2):
Soltu.DM.02G024750, Soltu.DM.03G003910

Protein homeostasis > ubiquitin-proteasome system > 26S proteasome > 20S core particle > beta-type components > beta-type-7 component *(PBG) (1):
- Soltu.DM.11G022530
